MapMan bin: Protein modification > glycosylation > N-linked glycosylation > dolichol-phosphate-linked oligosaccharide precursor assembly > ALG13-ALG14 UDP-N-acetylglucosamine transferase heterodimer
Species: Dioscorea dumetorum
Database: MapMan bin assignment (PLAZA 5.0)
Identifier: 18.1.1.4.2
Parent bin: Protein modification > glycosylation > N-linked glycosylation > dolichol-phosphate-linked oligosaccharide precursor assembly
Child terms with annotated genes: Protein modification > glycosylation > N-linked glycosylation > dolichol-phosphate-linked oligosaccharide precursor assembly > ALG13-ALG14 UDP-N-acetylglucosamine transferase heterodimer > catalytic component ALG13 (1); Protein modification > glycosylation > N-linked glycosylation > dolichol-phosphate-linked oligosaccharide precursor assembly > ALG13-ALG14 UDP-N-acetylglucosamine transferase heterodimer > membrane-anchor component ALG14 (2)

Protein modification > glycosylation > N-linked glycosylation > dolichol-phosphate-linked oligosaccharide precursor assembly > ALG13-ALG14 UDP-N-acetylglucosamine transferase heterodimer > catalytic component ALG13 (1):
DDU506G0155

Protein modification > glycosylation > N-linked glycosylation > dolichol-phosphate-linked oligosaccharide precursor assembly > ALG13-ALG14 UDP-N-acetylglucosamine transferase heterodimer > membrane-anchor component ALG14 (2):
DDU038G0009, DDU102G0201
